MapMan bin: Vesicle trafficking > post-Golgi trafficking > clathrin coated vesicle (CCV) machinery > AP-2 cargo adaptor complex
Species: Miscanthus sinensis
Database: MapMan bin assignment (PLAZA 5.0)
Identifier: 22.3.1.3
Parent bin: Vesicle trafficking > post-Golgi trafficking > clathrin coated vesicle (CCV) machinery
Child terms with annotated genes: Vesicle trafficking > post-Golgi trafficking > clathrin coated vesicle (CCV) machinery > AP-2 cargo adaptor complex > large subunit alpha (AP2A) (2); Vesicle trafficking > post-Golgi trafficking > clathrin coated vesicle (CCV) machinery > AP-2 cargo adaptor complex > large subunit beta (AP1/2B) (2); Vesicle trafficking > post-Golgi trafficking > clathrin coated vesicle (CCV) machinery > AP-2 cargo adaptor complex > medium subunit mu (AP2M) (2); Vesicle trafficking > post-Golgi trafficking > clathrin coated vesicle (CCV) machinery > AP-2 cargo adaptor complex > small subunit sigma (AP2S) (3)

Vesicle trafficking > post-Golgi trafficking > clathrin coated vesicle (CCV) machinery > AP-2 cargo adaptor complex > large subunit alpha (AP2A) (2):
- Misin01G518700
- Misin02G508500

Vesicle trafficking > post-Golgi trafficking > clathrin coated vesicle (CCV) machinery > AP-2 cargo adaptor complex > large subunit beta (AP1/2B) (2):
Misin01G352800 Misin02G351100

Vesicle trafficking > post-Golgi trafficking > clathrin coated vesicle (CCV) machinery > AP-2 cargo adaptor complex > medium subunit mu (AP2M) (2):
Misin08G245900 MisinT305200

Vesicle trafficking > post-Golgi trafficking > clathrin coated vesicle (CCV) machinery > AP-2 cargo adaptor complex > small subunit sigma (AP2S) (3):
- Misin09G087000
- Misin10G066900
- Misin15G092600
